Trehalose biosynthesis in Rhodovastum atsumiense

Class: Glycan biosynthesis. Proteins placed by automatic annotation (unreviewed entries).

Member: trehalose-phosphatase (EC 3.1.3.12). Genes: otsB (F1189_01265, A0A5M6J0Y6)
  alpha,alpha-trehalose 6-phosphate + H2O = alpha,alpha-trehalose + phosphate [RHEA:23420]
Other members. Genes: treZ (F1189_18845, A0A5M6IQJ1), treZ (F1189_11765, A0A5M6IUG8)
